Pathway: Mucin type O-glycan biosynthesis - Argopecten irradians (bay scallop)
KEGG pathway airr00512
Organism: Argopecten irradians (bay scallop) (Eukaryotes > Animals > other Protostomes > Mollusks)
The steps and any description are KEGG's general ones. This genome's genes are matched to them by orthology.
Class: Metabolism > Glycan biosynthesis and metabolism

O-glycan biosynthesis, mucin type core (module M00056, partly present)
Step 1: [Protein]-L-serine + UDP-N-acetyl-D-galactosamine => Tn antigen. UDP-N-acetyl-D-galactosamine + [Protein]-L-serine <=> UDP + Tn antigen (R05907, EC 2.4.1.41). Catalysed by polypeptide N-acetylgalactosaminyltransferase: 138311091, 138314219, 138314315, 138314464, 138314571, 138314572, 138314727, 138314885, 138314943, 138315109, 138318808, 138319254, 138320044, 138322750, 138324326, 138324327, 138328147, 138329907, 138332979, 138332980.
Step 2: Tn antigen => Thomsen-Friedenreich antigen. UDP-D-galactose + Tn antigen <=> UDP + Thomsen-Friedenreich antigen (R05908, EC 2.4.1.122). Catalysed by glycoprotein-N-acetylgalactosamine 3-beta-galactosyltransferase: 138305552, 138308527, 138314470, 138314573, 138316571, 138322964, 138323000, 138324004, 138324454, 138324604, 138324605, 138329807, 138329977.
Step 3: Thomsen-Friedenreich antigen => (Gal)1 (GalNAc)1 (GlcNAc)1 (Ser/Thr)1. UDP-N-acetyl-D-glucosamine + Thomsen-Friedenreich antigen <=> UDP + G00025 (R05912, EC 2.4.1.102). Catalysed by beta-1,3-galactosyl-O-glycosyl-glycoprotein beta-1,6-N-acetylglucosaminyltransferase: 138307543, 138317517, 138317816, 138319971, 138323908, 138329029, 138330907, 138331556.
Step 4: From the product of step 1: Tn antigen => (GalNAc)1 (GlcNAc)1 (Ser/Thr)1. Reaction R05909. No gene is listed for this step.
Step 5: (GalNAc)1 (GlcNAc)1 (Ser/Thr)1 => (GalNAc)1 (GlcNAc)2 (Ser/Thr)1. Reaction R05915. No gene is listed for this step.
Step 6: From the product of step 1: Tn antigen => (GalNAc)1 (GlcNAc)1 (Ser/Thr)1. UDP-N-acetyl-D-glucosamine + Tn antigen <=> UDP + G00031 (R05910, EC 2.4.1.102). Catalysed by beta-1,3-galactosyl-O-glycosyl-glycoprotein beta-1,6-N-acetylglucosaminyltransferase: 138307543, 138317517, 138317816, 138319971, 138323908, 138329029, 138330907, 138331556.
